L-arginine degradation via ADI pathway in Enterococcus dispar ATCC 51266

Class: Amino-acid degradation. Proteins placed by automatic annotation (unreviewed entries).

Sub-pathway: carbamoyl phosphate from L-arginine
Step 1 of 2: arginine deiminase (EC 3.5.3.6). Genes: arcA (OMK_01051, S0KNS1)
  L-arginine + H2O = L-citrulline + NH4(+) [RHEA:19597]
